Chorismate biosynthesis in Chitinivorax tropicus

Class: Metabolic intermediate biosynthesis. Proteins placed by automatic annotation (unreviewed entries).

Sub-pathway: chorismate from D-erythrose 4-phosphate and phosphoenolpyruvate
Step 1 of 7: 3-deoxy-7-phosphoheptulonate synthase (EC 2.5.1.54). Genes: HNQ59_002542 (A0A840MJ67), HNQ59_002068 (A0A840MMT4)
  D-erythrose 4-phosphate + phosphoenolpyruvate + H2O = 7-phospho-2-dehydro-3-deoxy-D-arabino-heptonate + phosphate [RHEA:14717]
Step 2 of 7: 3-dehydroquinate synthase (EC 4.2.3.4). Genes: aroB (HNQ59_000748, A0A840MDV9)
  7-phospho-2-dehydro-3-deoxy-D-arabino-heptonate = 3-dehydroquinate + phosphate [RHEA:21968]
Step 3 of 7: 3-dehydroquinate dehydratase (EC 4.2.1.10). Genes: aroQ (HNQ59_000719, A0A840MIW3)
  3-dehydroquinate = 3-dehydroshikimate + H2O [RHEA:21096]
Step 4 of 7: shikimate dehydrogenase (NADP(+)) (EC 1.1.1.25). Genes: aroE (HNQ59_003389, A0A840MUN7)
  shikimate + NADP(+) = 3-dehydroshikimate + NADPH + H(+) [RHEA:17737]
Step 5 of 7: shikimate kinase (EC 2.7.1.71). Genes: aroK (HNQ59_000747, A0A840MMQ7)
  shikimate + ATP = 3-phosphoshikimate + ADP + H(+) [RHEA:13121]
Step 6 of 7: 3-phosphoshikimate 1-carboxyvinyltransferase (EC 2.5.1.19). Genes: aroA (HNQ59_001878, A0A840MNL0)
  3-phosphoshikimate + phosphoenolpyruvate = 5-O-(1-carboxyvinyl)-3-phosphoshikimate + phosphate [RHEA:21256]
Step 7 of 7: chorismate synthase (EC 4.2.3.5). Genes: aroC (HNQ59_003345, A0A840MSB0)
  5-O-(1-carboxyvinyl)-3-phosphoshikimate = chorismate + phosphate [RHEA:21020]
